# Vesicle trafficking > endocytic trafficking > ESCRT-mediated sorting > ESCRT-I complex > component VPS28

Organism: Aegilops tauschii
Source: MapMan bin assignment (PLAZA 5.0)

Genes assigned to this bin (1):
- AET3Gv20734400

Identifier: 22.4.1.1.2
Parent bin: Vesicle trafficking > endocytic trafficking > ESCRT-mediated sorting > ESCRT-I complex
